N(7)-methylguanine-tRNA biosynthesis in Lebetimonas natsushimae

Class: tRNA modification. Proteins placed by automatic annotation (unreviewed entries).

Member: tRNA (guanine(46)-N(7))-methyltransferase (EC 2.1.1.33). Genes: trmB (LNAT_P0547, A0A292Y8Q7)
  guanosine(46) in tRNA + S-adenosyl-L-methionine = N(7)-methylguanosine(46) in tRNA + S-adenosyl-L-homocysteine [RHEA:42708]
